# LOC103859716 targets

Organism: Brassica rapa
Source: PlantRegMap

Genes with the motif in their promoter (891):
LOC103848315, LOC103843689, LOC103869184, LOC103832278, LOC103867980, LOC103838330, LOC103870024, LOC103861708, LOC103865219, LOC103872566, LOC103847482, LOC103851607, LOC103854172, LOC103860796, LOC103852421, LOC103875000, LOC103835856, LOC103869905, LOC103844938, LOC103837731, LOC103867686, LOC103874354, LOC103851530, LOC103837219, LOC103843693,
LOC103856663, LOC103827994, LOC103865123, LOC103859060, TRNAS-GCU, LOC103829983, LOC103863385, LOC103836896, LOC103866451, LOC103859118, LOC103829871, LOC103850316, LOC103848716, LOC103833543, LOC103858782, LOC103855949, LOC103848848, LOC103871343, LOC103857736, LOC103835478, LOC103832153, LOC103874863, LOC103870060, LOC103844112, LOC103848465,
LOC103863769, LOC103849417, LOC103829985, LOC103866875, LOC103871822, LOC103852661, LOC103827794, LOC103828592, LOC103860109, LOC103841978, LOC103831981, LOC103865442, LOC103841301, LOC103846518, LOC103829555, LOC103860094, LOC103871862, LOC103840064, LOC103864966, LOC103860110, LOC103845754, LOC103855644, LOC103844958, LOC103834508, LOC103874490,
LOC103858009, LOC103868077, LOC103839670, LOC103849107, LOC103839304, LOC103858720, LOC103834992, LOC103838237, LOC103871061, LOC103838331, LOC103831678, LOC103832494, LOC103857852, LOC103840736, LOC103855107, LOC103857715, LOC103862363, LOC103854831, LOC103874283, LOC103859555, LOC103865176, LOC103845517, LOC103854770, LOC103837734, LOC103856551,
LOC103852503, LOC103872955, LOC103855128, LOC103853261, LOC103835626, LOC103830278, LOC103844785, LOC103873120, LOC103837659, LOC103837292, LOC103867395, LOC103852207, LOC103837355, LOC103853008, LOC103855312, LOC103868063, LOC103834291, LOC103853072, LOC103862838, LOC103843701, LOC103853747, LOC103842838, LOC103829630, LOC103833627, LOC103866753,
LOC103839190, LOC103852112, LOC103840017, LOC103863518, LOC103835279, LOC103829262, LOC103829559, LOC103858290, LOC103840902, LOC103843697, LOC103855869, LOC103844583, LOC103837642, LOC103865993, LOC103869563, LOC103853677, LOC103868568, LOC103864493, LOC103849695, LOC103844752, LOC103840005, LOC103871768, LOC103829818, LOC103849104, LOC103859556,
LOC103870827, LOC103847579, LOC103839772, LOC103843547, LOC103837721, LOC103852857, LOC103859939, LOC103836803, LOC103849708, LOC103845921, LOC103856812, LOC103846182, LOC103856977, LOC103829678, LOC103857982, LOC103856873, LOC103834594, LOC103842865, LOC103854904, LOC103851032, LOC103866624, LOC103871229, LOC103866294, LOC103850158, LOC103870636,
LOC103863886, LOC103859200, LOC103855379, LOC103871706, LOC103855272, LOC103852133, LOC103848475, LOC103835331, LOC103867950, LOC103841169, LOC103847331, LOC103874136, LOC103870997, LOC103847420, LOC103866102, LOC103855299, LOC103863413, LOC103829505, LOC103849086, LOC103846522, LOC103863085, LOC103835206, LOC103831611, LOC103834793, LOC103840915,
LOC103840941, LOC103845070, LOC103853361, LOC103871493, LOC103850639, LOC103838034, LOC103869333, LOC103873260, LOC103851293, LOC103844460, LOC103850399, LOC103841376, LOC103868208, LOC103842500, LOC103872505, LOC103839351, LOC103860679, LOC103860568, LOC103833628, LOC103873217, LOC103860478, LOC103866319, LOC103873370, LOC103833787, LOC103842351,
LOC103850589, LOC103856002, LOC103832939, LOC103845986, LOC103830863, LOC103832528, LOC103848508, LOC103843784, LOC103856798, LOC103844024, LOC103838571, LOC103839444, LOC103827975, LOC103865686, LOC103841116, LOC103832722, LOC103846177, LOC103829058, LOC103861900, LOC103849548, LOC103841290, LOC103842984, LOC103835663, LOC103873129, LOC103843245,
LOC103841071, LOC103862831, LOC103863114, LOC103872035, LOC103844032, LOC103834464, LOC103841679, LOC103854180, LOC103854503, LOC103850536, LOC103859627, LOC103838540, LOC103833519, LOC103869513, LOC103873685, LOC103871491, LOC103840705, LOC103873325, LOC103860481, LOC103842630, LOC103837537, LOC103866106, LOC103829962, LOC103852992, LOC103852708,
LOC103867904, LOC103843462, LOC103852198, LOC103845896, LOC103851642, LOC103856055, LOC103857449, LOC103874415, LOC103863379, LOC103858078, LOC103828977, LOC103847511, LOC103838316, TRNAE-CUC, LOC103872348, LOC103855024, LOC103842251, LOC103836054, LOC103846886, LOC103874284, LOC103854122, LOC103854284, LOC103841937, LOC103860408, LOC103853836,
LOC103832871, LOC103853146, LOC103868106, LOC103863031, LOC103831914, LOC103863816, LOC103875032, LOC103866317, LOC103862971, LOC103841868, LOC103861282, LOC103833360, LOC103841767, LOC103833598, LOC103860137, LOC103865824, LOC103856616, LOC103872451, LOC103873474, LOC103854725, LOC103857596, LOC103850588, LOC103834187, LOC103850304, LOC103861667,
LOC103827725, LOC103849711, LOC103864117, LOC103837919, LOC103838160, LOC103842595, LOC103837261, LOC103831166, LOC103859301, LOC103829921, LOC103856148, LOC103838012, LOC103830437, LOC103841834, LOC103829244, LOC103837836, LOC103864449, LOC103859130, LOC103860317, LOC103871121, LOC103829946, LOC103864792, LOC103871251, LOC103869374, LOC103851820,
LOC103862457, LOC103863167, LOC103870218, LOC103849824, LOC103864194, LOC103841408, LOC103851577, LOC103866773, LOC103847328, LOC103831740, LOC103857507, LOC103839739, LOC103830823, LOC103829272, LOC103862645, LOC103846969, LOC103860164, LOC103875313, LOC103870018, LOC103866408, LOC103865122, LOC103875106, LOC103866989, LOC103843347, LOC103830104,
LOC103839918, TRNAG-UCC, LOC103842558, LOC103851700, LOC103840430, LOC103863935, LOC103865891, LOC103871873, LOC103845227, LOC103837829, LOC103846471, LOC103861363, LOC103866066, LOC103859295, LOC103833952, LOC103860096, LOC103846411, LOC103872061, LOC103829554, LOC103873464, LOC103855005, LOC103859674, LOC103836364, LOC103862536, LOC103853069,
LOC103855025, LOC103869222, LOC103832655, LOC103855770, LOC103838447, LOC103843010, LOC103872813, LOC103875417, LOC103871770, LOC103839648, LOC103858132, LOC103827839, LOC103836375, LOC103829947, LOC103856737, LOC103833121, LOC103860703, LOC103855656, LOC103858833, LOC103840576, LOC103853100, LOC103842978, LOC103864097, LOC103837122, LOC103831187,
LOC103832646, LOC103857326, LOC103856479, LOC103843962, LOC103865862, LOC103857525, LOC103832379, LOC103843726, LOC103873828, LOC103875362, LOC103871762, LOC103860318, LOC103863663, LOC103845687, LOC103850049, LOC103870543, LOC103869628, LOC103842862, LOC103843677, LOC103864405, LOC103831240, LOC103833999, LOC103841302, LOC103843785, LOC103854932,
LOC103874775, LOC103828236, LOC103860043, LOC103829190, LOC103844202, LOC103842198, LOC103831614, LOC103831901, LOC103869910, LOC103858860, LOC103838059, LOC103841941, LOC103860368, LOC103854553, LOC103860563, LOC103832105, LOC103858018, LOC103838693, LOC103869251, LOC103848358, LOC103845899, LOC103867876, LOC103830018, LOC103857992, LOC103858321,
LOC103861647, LOC103841936, LOC103870738, LOC103857413, LOC103871412, LOC103858176, LOC103866627, LOC103873385, LOC103856210, LOC103840750, LOC103844756, LOC103860503, LOC103864495, LOC103832485, LOC103851934, LOC103866210, LOC103873945, LOC103870316, LOC103844158, LOC103860575, LOC103847460, LOC103871829, TRNAK-CUU, LOC103849903, LOC103864004,
LOC103836207, LOC103839976, LOC103857193, LOC103829746, LOC103838730, LOC103858885, LOC103854551, LOC103843466, LOC103850658, LOC103868152, LOC103846398, LOC103837182, LOC103838520, LOC103841488, LOC103857090, LOC103838578, LOC103860131, LOC103850852, LOC103873309, LOC103833256, LOC103850258, LOC103871753, LOC103828936, LOC103855081, LOC103850176,
LOC103828084, LOC103870351, LOC103842863, LOC103858437, LOC103871263, LOC103866578, LOC103846927, LOC103859068, LOC103863880, LOC103838107, LOC103851242, LOC103869457, LOC103867798, LOC103866191, LOC103869010, LOC103873971, LOC103872714, LOC103844936, LOC103840725, LOC103867773, LOC103837383, LOC103869035, LOC103860987, LOC103852804, LOC103840016,
LOC103853464, LOC103850121, LOC103829084, LOC103839619, LOC103848397, LOC103857664, LOC103838321, LOC103844160, LOC103852529, LOC103858351, LOC103854398, LOC103859207, LOC103837915, LOC103843049, LOC103846740, LOC103867625, LOC103847636, LOC103843926, LOC103832963, LOC103829909, LOC103871255, LOC103839937, LOC103866069, LOC103848584, LOC103834200,
LOC103828602, LOC103845032, LOC103830810, LOC103868734, LOC103840664, LOC103856943, LOC103859762, LOC103841486, LOC103837316, LOC103839555, LOC103850297, LOC103854163, LOC103833358, LOC103860967, LOC103863289, LOC103863122, LOC103860750, LOC103838766, LOC103854917, LOC103831798, LOC103865859, LOC103857888, LOC103843429, LOC103860372, LOC103840303,
LOC103846143, LOC103854835, LOC103831312, LOC103835509, LOC103831899, LOC103832492, LOC103855240, LOC103846606, LOC103839608, LOC103855628, LOC103867059, LOC103845655, LOC103864793, LOC103867881, LOC103871793, LOC103838532, LOC103864878, LOC103874209, LOC103833313, LOC103840422, LOC103856609, LOC103850750, LOC103866137, TRNAI-AAU, TRNAA-AGC,
LOC103859493, LOC103862309, LOC103862233, LOC103832224, LOC103858496, LOC103857162, LOC103841056, LOC103847106, LOC103837151, LOC103861434, LOC103859985, LOC103846883, LOC103857952, LOC103857813, LOC103838873, LOC103875280, LOC103873791, LOC103872381, LOC103855464, LOC103837300, LOC103855922, LOC103844449, LOC103859690, LOC103833536, LOC103856149,
LOC103829855, LOC103864912, TRNAS-AGA, LOC103865054, LOC103858903, TRNAP-CGG, LOC103841553, LOC103872503, LOC103865217, LOC103831099, LOC103874556, LOC103837613, LOC103854803, LOC103852733, LOC103866138, LOC103861896, LOC103834742, LOC103873198, LOC103865707, LOC103868144, LOC103848856, LOC103872550, LOC103849383, LOC103862855, LOC103855657,
LOC103847090, LOC103873732, LOC103864185, LOC103855738, LOC103875185, LOC103872322, LOC103831910, LOC103860260, LOC103839525, LOC103858862, LOC103861492, LOC103841615, LOC103857656, LOC103873582, LOC103832144, LOC103859090, LOC103865420, TRNAP-UGG, LOC103853420, LOC103836988, LOC103832924, LOC103868354, LOC103852449, LOC103844388, LOC103857593,
LOC103829020, LOC103843994, LOC103853807, LOC103829597, LOC103833002, LOC103874952, LOC103836451, LOC103866625, LOC103837914, LOC103867182, LOC103872512, LOC103873369, LOC103858226, LOC103856586, LOC103856448, LOC103841957, LOC103846160, LOC103861304, LOC103831024, LOC103834091, LOC103829112, LOC103869938, LOC103861588, LOC103830725, LOC103856052,
LOC103848606, LOC103843969, LOC103863029, LOC103834950, LOC103853078, LOC103850125, LOC103843351, LOC103847389, LOC103839182, LOC103828531, LOC103856315, LOC103829161, LOC103856946, LOC103856721, LOC103853941, LOC103851740, LOC103843761, LOC103841459, LOC103860512, LOC103843870, LOC103852973, LOC103839514, LOC103871926, LOC103849668, LOC103863523,
LOC103873836, LOC103845124, LOC103830415, LOC103833563, LOC103836983, LOC103870197, TRNAH-GUG, LOC103833553, LOC103859175, LOC103834818, LOC103857620, LOC103828696, LOC103830689, LOC103858539, LOC103859298, LOC103853594, LOC103855285, LOC103836130, LOC103840105, LOC103827809, LOC103847974, LOC103868771, LOC103847557, LOC103847787, LOC103856051,
LOC103840734, LOC103857257, TRNAS-UGA, LOC103836022, LOC103865188, LOC103845765, LOC103847844, LOC103838823, LOC103873118, LOC103863467, LOC103830950, LOC103855225, LOC103863665, LOC103874441, LOC103872371, LOC103854028, LOC103850676, LOC103851612, LOC103855771, LOC103868642, LOC103844981, LOC103843146, LOC103857597, LOC103852559, LOC103862935,
LOC103836089, LOC103844111, LOC103851496, LOC103858887, LOC103865759, LOC103851817, LOC103831806, LOC103833932, LOC103856720, LOC103847101, LOC103859774, LOC103874009, LOC103836326, LOC103869499, LOC103852483, LOC103834662, LOC103837970, LOC103857121, LOC103835584, LOC103842969, LOC103872576, LOC103856674, LOC103835741, LOC103843209, LOC103861149,
LOC103832658, LOC103868405, LOC103858769, LOC103827767, LOC103841704, LOC103843043, LOC103841133, LOC103838413, LOC103862449, LOC103874154, LOC103866845, LOC103832861, LOC103836850, LOC103868614, LOC103872000, LOC103861435, LOC103831735, LOC103871727, LOC103867563, LOC103851207, LOC103836501, LOC103832248, LOC103840394, LOC103830162, LOC103844208,
LOC103860101, LOC103839456, LOC103848994, LOC103840304, LOC103848735, TRNAL-CAA, LOC103866332, LOC103834470, LOC103873576, LOC103858773, LOC103846736, LOC103839173, TRNAP-AGG, LOC103869898, LOC103872742, LOC103842339, LOC103870363, LOC103861964, LOC103834278, LOC103874770, LOC103864579, LOC103863165, LOC103850306, LOC103844670, LOC103873492,
LOC103832857, LOC103845297, LOC103866973, LOC103858658, LOC103867780, LOC103828846, LOC103854006, LOC103875247, LOC103828369, LOC103874676, LOC103866742, LOC103866656, LOC103844089, LOC103870545, LOC103838695, LOC103836389
